Archaeal ribosomal proteins in Fervidobacterium pennivorans DSM 9078

Genome GCF_000235405.2 (Thermotogota); 1 of 33 orthologous groups present.

- Rpl7Ae, Ribosomal protein L7Ae (RNA K-turn-binding protein) (COG1358): FERPE_RS04425 (WP_014451453.1, 107 aa)
Not found in this genome: RPP1A (COG2058), RPL13 (COG4352), RPL14A (COG2163), RPL15A (COG1632), RPL18A (COG1727), RPL19A (COG2147), RPL20A (COG2157), RPL21A (COG2139), RPL24A (COG2075), RPL30E (COG1911), RPL31A (COG2097), Rpl32e (COG1717), RPL34A (COG2174), Rpl35A (COG2451), RPL43A (COG1997), RPL37A (COG2126), RPL39 (COG2167), RPL40A (COG1552), RPL42A (COG1631), RPS3A (COG1890), RPS4A (COG1471), RPS6A (COG2125), RPS8A (COG2007), RPS17A (COG1383), RPS19A (COG2238), RPS24A (COG2004), RPS25 (COG4901), RPS26B (COG4830), RPS27ae (COG1998), RPS27A (COG2051), RPS28A (COG2053), RPS30 (COG4919)
